Organism: Methyloradius palustris Zm11, genome GCF_019703875.1 (Betaproteobacteria); 10 of 10 orthologous groups of one pathway present.

- PyrB, Asparta (COG0540; Hte carbamoyltransferase, catalytic subunit): ZMTM_RS10465 (WP_221763796.1, 316 aa)
- PyrC, Dihydroorotase (COG0418; EC 3.5.2.3): ZMTM_RS11305 (WP_221763945.1, 344 aa)
  (S)-dihydroorotate + H2O = N-carbamoyl-L-aspartate + H(+)
- AllB, Dihydroorotase (COG0044; EC 3.5.2.3): ZMTM_RS10470 (WP_221763797.1, 424 aa)
  (S)-dihydroorotate + H2O = N-carbamoyl-L-aspartate + H(+)
- PyrD, Dihydroorotate dehydrogenase (COG0167; EC 1.3.5.2): ZMTM_RS02390 (WP_221764746.1, 338 aa)
  (S)-dihydroorotate + a quinone = orotate + a quinol
- PyrE, Orotate phosphoribosyltransferase (COG0461; EC 2.4.2.10): ZMTM_RS12290 (WP_221764120.1, 226 aa)
  orotidine 5'-phosphate + diphosphate = orotate + 5-phospho-alpha-D-ribose 1-diphosphate
- PyrF, Orotidine-5'-phosphate decarboxylase (COG0284; EC 4.1.1.23): ZMTM_RS05065 (WP_225907106.1, 240 aa)
  orotidine 5'-phosphate + H(+) = UMP + CO2
- Adk, Adenylate kinase (COG0563; EC 2.7.4.3): ZMTM_RS10735 (WP_221763845.1, 217 aa)
  AMP + ATP = 2 ADP
- PyrH, Uridylate kinase (COG0528; EC 2.7.4.22): ZMTM_RS06760 (WP_221763167.1, 238 aa)
  UMP + ATP = UDP + ADP
- Ndk, Nucleoside diphosphate kinase (COG0105; EC 2.7.4.6): ZMTM_RS07930 (WP_221763371.1, 141 aa)
  (1) a ribonucleoside 5'-diphosphate + ATP = a ribonucleoside 5'-triphosphate + ADP. (2) a 2'-deoxyribonucleoside 5'-diphosphate + ATP = a 2'-deoxyribonucleoside 5'-triphosphate + ADP
- PyrG, CTP synthase (UTP-ammonia lyase) (COG0504; EC 6.3.4.2): ZMTM_RS08625 (WP_221763494.1, 545 aa)
  UTP + L-glutamine + ATP + H2O = CTP + L-glutamate + ADP + phosphate + 2 H(+)

Pathway or system: Pyrimidine biosynthesis.
